A KEGG organism pathway
Organism: Ischnura elegans (blue-tailed damselfly) (Eukaryotes > Animals > Insects > other Insecta)
Genes are placed on KEGG's reference pathway by orthology. The organism may not use every step.

Reaction sequence 1:
Step 1: [Protein]-L-serine => (Xyl)1 (Ser)1. UDP-D-xylose + [Protein]-L-serine <=> UDP + G00154 (R05925, EC 2.4.2.26). Catalysed by protein xylosyltransferase: oxt (124168895).
Step 2: (Xyl)1 (Ser)1 => (Gal)1 (Xyl)1 (Ser)1. UDP-D-galactose + G00154 <=> UDP + G00155 (R05926, EC 2.4.1.133). Catalysed by xylosylprotein 4-beta-galactosyltransferase: beta4GalT7 (124154575).
Step 3: (Gal)1 (Xyl)1 (Ser)1 => (Gal)2 (Xyl)1 (Ser)1. UDP-D-galactose + G00155 <=> UDP + G00156 (R05927, EC 2.4.1.134). Catalysed by galactosylxylosylprotein 3-beta-galactosyltransferase: 124164070.
Step 4: (Gal)2 (Xyl)1 (Ser)1 => (Gal)2 (GlcA)1 (Xyl)1 (Ser)1. UDP-D-glucuronate + G00156 <=> UDP + G00157 (R05928, EC 2.4.1.135). Catalysed by galactosylgalactosylxylosylprotein 3-beta-glucuronosyltransferase 3: GlcAT-I (124153382).

Reaction sequence 2:
Step 1: (Gal)2 (GlcA)1 (Xyl)1 (Ser)1 => (Gal)2 (GalNAc)1 (GlcA)1 (Xyl)1 (Ser)1. UDP-N-acetyl-D-galactosamine + G00157 <=> UDP + G00158 (R05929, EC 2.4.1.174). Catalysed by chondroitin sulfate N-acetylgalactosaminyltransferase 1/2: 124160613, 124160643.
Step 2: (Gal)2 (GalNAc)1 (GlcA)1 (Xyl)1 (Ser)1 => (Gal)2 (GalNAc)1 (GlcA)2 (Xyl)1 (Ser)1. UDP-D-glucuronate + G00158 <=> UDP + G00159 (R05931, EC 2.4.1.226). Catalysed by chondroitin polymerizing factor: Chpf (124157678); chondroitin sulfate synthase: Chsy (124167290).
Step 3: (Gal)2 (GalNAc)1 (GlcA)2 (Xyl)1 (Ser)1 => (Gal)2 (GalNAc)2 (GlcA)2 (Xyl)1 (Ser)1. UDP-N-acetyl-D-galactosamine + G00159 <=> UDP + G00160 (R05932, EC 2.4.1.175). Catalysed by chondroitin polymerizing factor: Chpf; chondroitin sulfate synthase: Chsy.

Other genes on the map:
LOC124171007 (124171007): carbohydrate sulfotransferase 11-like [K01017; EC 2.8.2.5]

Name of this pathway: Glycosaminoglycan biosynthesis - chondroitin sulfate / dermatan sulfate - Ischnura elegans (blue-tailed damselfly)
KEGG pathway iel00532
Class: Metabolism > Glycan biosynthesis and metabolism

Glycosaminoglycans (GAGs) are linear polysaccharide chains consisting of repeating disaccharide units and form proteglycans by covalently attaching to their core proteins. Chondroitin sulfate (CS) is a glycosaminoglycan with the disaccharide unit of beta-D-galactosamine (GalNAc) and beta-D-glucuronic acid (GlcA), and often modified with ester-linked sulfate at certain positions. Dermatan sulfate (DS) is a modified form of CS, in which a portion of D-glucuronate residues is epimerized to L-iduronates (IdoA). CS and DS are linked to serine residues in core proteins via a linkage tetrasaccharide formed by the transfer of xylose and three more residues. The assembly process of CS is initiated by transferring GalNAc residue to the linkage tetrasaccharide. The polymerization is catalyzed by bifunctional enzymes (chondroitin synthases) possessing both beta 1,3 glucuronosyltransferase and beta 1,4 N-acetylgalactosaminyltransferase activities. Chondroitin polymerization also requires the action of the chondroitin polymerizing factor. There are various O-sulfation patterns in CS and DS, where 4-O sulfation and 6-O sulfation of GalNAc and 2-O-sulfation of the uronic acids (GlcA / IdoA) are mainly found.

Modules complete in this genome:
Glycosaminoglycan biosynthesis, linkage tetrasaccharide (M00057)
Glycosaminoglycan biosynthesis, chondroitin sulfate backbone (M00058)
